MapMan bin: Photosynthesis > photophosphorylation > ATP synthase complex > assembly > CGL160 factor
Species: Arabidopsis thaliana
Database: MapMan bin assignment (Mercator4 X4, Ensembl Plants 39)
Identifier: 1.1.9.3.1
Parent bin: Photosynthesis > photophosphorylation > ATP synthase complex > assembly

Genes assigned to this bin (1):
- AT2G31040 (ATP synthase protein I-like protein)
